One subsystem of 730.57 (emmamglass/PATHGENN), a genome-scale metabolic model of Pseudactinobacillus ducreyi: 5 reactions and 6 genes.
The model file names no subsystems; reactions are grouped by the subsystem or pathway that their identifiers have in BiGG, VMH, KEGG or MetaCyc, so a group may be only a fragment of its pathway.
Gene identifiers with a prefix, such as hdu:HD_0840, appear to be sequence matches in KEGG and can belong to other species.

- H2O + 3-phosphoadenylylsulfate → Phosphate + APS in the cytosol. 3'-Phospho-5'-Adenylyl Sulfate 3'-Phosphohydrolase (EC 3.1.3.7), encoded by hdu:HD_0840.
- Methyl sulfide + mql7 + H2O ⇌ DMSO + Menaquinol in the cytosol. dimethyl sulfide:menaquinone oxidoreductase (EC 1.8.5.3), encoded by vdb:AL552_23720 or dal:Dalk_4207.
- HCN + H2S2O3 ⇌ Thiocyanate + H+ + Sulfite in the cytosol. thiosulfate:cyanide sulfurtranserase (EC 2.8.1.1), encoded by hdu:HD_0330 or frc:KX01_414.
- H2O + O2 + Sulfite → H2O2 + Sulfate + H+ in the cytosol. Sulfite oxidase (EC 1.8.3.1), encoded by pter:C2L65_44215.
- FAD + AMP + H+ + Sulfite → APS + FADH2 in the cytosol. Amp,Sulfite:Acceptor Oxidoreductase (Adenosine-5'-Phosphosulfate-Forming) (EC 1.8.99.2), no gene assigned.

Subsystem: Sulfur metabolism